# Steroid degradation - Chryseobacterium scophthalmum
KEGG pathway csco00984
Organism: Chryseobacterium scophthalmum (Prokaryotes > Bacteria > Bacteroidota > Chryseobacterium)
Genes are placed on KEGG's reference pathway by orthology. The organism may not use every step.
Only part of this genome's gene assignments is listed here.
Class: Metabolism > Xenobiotics biodegradation and metabolism

Reactions:
* Cholesterol => Cholest-4-en-3-one. Cholesterol + Oxygen <=> Cholest-4-en-3-one + Hydrogen peroxide (R01459, EC 1.1.3.6). Catalysed by cholesterol oxidase: ACLB9Y_03990.
* 3-[(3aS,4S,5R,7aS)-5-Hydroxy-7a-methyl-1-oxooctahydro-1H-inden-4-yl]-3-oxopropanoyl-CoA => Acetyl-CoA + (3aS,4S,5R,7aS)-5-Hydroxy-7a-methyl-1-oxooctahydro-1H-indene-4-carboxyl-CoA. 3-[(3aS,4S,5R,7aS)-5-Hydroxy-7a-methyl-1-oxooctahydro-1H-inden-4-yl]-3-oxopropanoyl-CoA + CoA <=> (3aS,4S,5R,7aS)-5-Hydroxy-7a-methyl-1-oxooctahydro-1H-indene-4-carboxyl-CoA + Acetyl-CoA (R13479, EC 2.3.1.16). Catalysed by acetyl-CoA acyltransferase: ACLB9Y_07895.
* 9-Carboxy-6-methyl-3,7-dioxononanoyl-CoA => Acetyl-CoA + 7-Carboxy-4-methyl-5-oxoheptanoyl-CoA. 9-Carboxy-6-methyl-3,7-dioxononanoyl-CoA + CoA <=> 7-Carboxy-4-methyl-5-oxoheptanoyl-CoA + Acetyl-CoA (R13483, EC 2.3.1.16). Catalysed by acetyl-CoA acyltransferase: ACLB9Y_07895.
* 3,24-Dioxocholest-4-en-26-oyl-CoA => Propanoyl-CoA + 3-Oxochol-4-en-24-oyl-CoA. 3,24-Dioxocholest-4-en-26-oyl-CoA + CoA <=> 3-Oxochol-4-en-24-oyl-CoA + Propanoyl-CoA (R13467, EC 2.3.1.16). Catalysed by acetyl-CoA acyltransferase: ACLB9Y_07895.
* 3,22-Dioxochol-4-en-24-oyl-CoA => Acetyl-CoA + 3-Oxopregnene-20-carboxyl-CoA. 3,22-Dioxochol-4-en-24-oyl-CoA + CoA <=> 3-Oxopregnene-20-carboxyl-CoA + Acetyl-CoA (R13471, EC 2.3.1.16). Catalysed by acetyl-CoA acyltransferase: ACLB9Y_07895.
